Mismatch repair - Terribacillus saccharophilus
KEGG pathway tap03430
Organism: Terribacillus saccharophilus (Prokaryotes > Bacteria > Bacilli > Terribacillus)
Genes are placed on KEGG's reference pathway by orthology. The organism may not use every step.
Class: Genetic Information Processing > Replication and repair

Genes:
GZ22_07250: DNA mismatch repair protein MutS [K03555]
GZ22_10605: recombination and DNA strand exchange inhibitor protein [K07456]
GZ22_07255: DNA mismatch repair protein MutL [K03572]
GZ22_03105: ATP-dependent DNA helicase PcrA [K03657; EC 5.6.2.4]
GZ22_14625: helicase [K03657; EC 5.6.2.4]
GZ22_08960: exodeoxyribonuclease VII large subunit [K03601; EC 3.1.11.6]
GZ22_08955: exodeoxyribonuclease VII small subunit [K03602; EC 3.1.11.6]
GZ22_09775: single-stranded DNA-binding protein [K07462; EC 3.1.-.-]
GZ22_11825: single-stranded DNA-binding protein [K03111]
GZ22_10835: hypothetical protein [K02337; EC 2.7.7.7]
polC (GZ22_07040): DNA polymerase III PolC [K03763; EC 2.7.7.7]
GZ22_11735: DNA polymerase III subunit beta [K02338; EC 2.7.7.7]
GZ22_11565: DNA polymerase III subunit gamma/tau [K02343; EC 2.7.7.7]
GZ22_09530: DNA polymerase III subunit delta [K02340; EC 2.7.7.7]
GZ22_11465: DNA polymerase III subunit delta' [K02341; EC 2.7.7.7]
ligA (GZ22_03110): NAD-dependent DNA ligase LigA [K01972; EC 6.5.1.2]
